Pathway: Cytoskeleton in muscle cells - Enhydra lutris kenyoni (northern sea otter)
KEGG pathway elk04820
Organism: Enhydra lutris kenyoni (northern sea otter) (Eukaryotes > Animals > Mammals > Carnivora)
Projected from a reference pathway through KEGG orthologs, so not all of it need apply to this organism.
Class: Cellular Processes > Cell motility

Genes
111143131: AMP deaminase 2 isoform X1 [K01490; EC 3.5.4.6]
111143295: AMP deaminase 1 isoform X1 [K01490; EC 3.5.4.6]
111159462: AMP deaminase 3 [K01490; EC 3.5.4.6]
111138822: sodium/potassium-transporting ATPase subunit alpha-2 [K01539; EC 7.2.2.13]
111138823: sodium/potassium-transporting ATPase subunit alpha-4 [K01539; EC 7.2.2.13]
111139490: sodium/potassium-transporting ATPase subunit alpha-3 [K01539; EC 7.2.2.13]
111143264: sodium/potassium-transporting ATPase subunit alpha-1 isoform X1 [K01539; EC 7.2.2.13]
111150877: sodium/potassium-transporting ATPase subunit beta [K01540]
111152174: sodium/potassium-transporting ATPase subunit beta [K01540]
111157285: sodium/potassium-transporting ATPase subunit beta [K01540]
111161212: sodium/potassium-transporting ATPase subunit beta [K01540]
111154595: alpha-enolase [K01689; EC 4.2.1.11]
111159718: gamma-enolase [K01689; EC 4.2.1.11]
111161065: beta-enolase isoform X1 [K01689; EC 4.2.1.11]
111150900: formin 2 [K02184]
111140235: disheveled-associated activator of morphogenesis 1 isoform X1 [K04512]
111147685: disheveled-associated activator of morphogenesis 2 isoform X1 [K04512]
111139020: LOW QUALITY PROTEIN: thrombospondin-3 [K04659]
COMP (111144008): cartilage oligomeric matrix protein [K04659]
111148277: LOW QUALITY PROTEIN: thrombospondin-4 [K04659]
111158682: thrombospondin-2 [K04659]
111142130: decorin [K04660]
111142456: laminin, alpha 1/2 [K05637]
111147662: laminin, alpha 1/2 [K05637]
111145734: actin, cytoplasmic 1 [K05692]
111160249: actin, cytoplasmic 2 [K05692]
111145183: vinculin isoform X1 [K05700]
111143733: fibronectin isoform X1 [K05717]
111155558: integrin beta-1 isoform X1 [K05719]
111145913: myosin light chain 1 [K05738]
111156878: diaphanous 1 [K05740]
111159173: diaphanous 2 [K05741]
111146997: diaphanous 3 [K05745]
111143872: troponin C, slow skeletal and cardiac muscles [K05865]
111145705: spectrin alpha, non-erythrocytic (fodrin) [K06114]
111147195: collagen type I alpha [K06236]
111151317: collagen type I alpha [K06236]
111142203: collagen alpha-3(IV) chain [K06237]
111143029: collagen alpha-4(IV) chain [K06237]
111146901: collagen alpha-1(IV) chain [K06237]
111147037: collagen alpha-2(IV) chain [K06237]
111161271: collagen alpha-5(IV) chain [K06237]
111161277: collagen alpha-6(IV) chain [K06237]
111141881: collagen alpha-3(VI) chain isoform X1 [K06238]
111154965: collagen alpha-4(VI) chain-like [K06238]
111155113: collagen alpha-5(VI) chain [K06238]
111155151: collagen alpha-6(VI) chain [K06238]
111155778: collagen alpha-2(VI) chain isoform X1 [K06238]
111155800: collagen alpha-1(VI) chain [K06238]
111154720: agrin [K06254]
111154824: basement membrane-specific heparan sulfate proteoglycan core protein [K06255]
111154117: syndecan-1 [K06257]
DAG1 (111144250): dystroglycan 1 [K06265]
111146277: talin-1 [K06271]
111153217: talin-2 isoform X1 [K06271]
111152076: zyxin [K06273]
111158126: integrin alpha-IIb isoform X1 [K06476]
111140770: integrin alpha-1 [K06480]
111141135: integrin alpha-2 [K06481]
111151764: integrin alpha-3 [K06482]
111160297: integrin alpha-4 isoform X1 [K06483]
111157949: integrin alpha-5 isoform X1 [K06484]
111144193: integrin alpha-6 isoform X1 [K06485]
111155043: integrin alpha-V isoform X1 [K06487]
111158107: integrin beta-3 [K06493]
111160262: integrin beta-4 [K06525]
111160156: integrin alpha-7 isoform X1 [K06583]
111155529: integrin alpha 8 [K06584]
111159088: integrin alpha 9 [K06585]
111162005: integrin alpha 10 [K06586]
111153129: integrin alpha 11 [K06587]
111155029: integrin beta 5 [K06588]
111142308: integrin beta-6 isoform X1 [K06589]
111157851: integrin beta-7 [K06590]
111147337: integrin beta-8 [K06591]
111148298: versican core protein [K06793]
111158675: fibrillin 1 [K06825]
111142408: desmoglein 2 [K07597]
111142491: desmocollin-2 [K07601]
111155495: vimentin [K07606]
111153536: desmin [K07610]
111139187: biglycan [K08118]
111141418: collagen type IX alpha [K08131]
111143302: collagen type IX alpha [K08131]
111152338: collagen type IX alpha [K08131]
111160918: calpain-3 isoform X1 [K08573; EC 3.4.22.54]
111152577: ankyrin-2 [K09255]
111144687: ankyrin-3 [K09259]
111138967: tropomyosin alpha-3 chain isoform X1 [K09290]
JUP (111151683): junction plakoglobin [K10056]
111156317: myosin regulatory light chain 2 [K10351]
111155989: myosin-11 isoform X1 [K10352]
111157586: myosin-9 isoform X1 [K10352]
111160648: myosin-14 isoform X1 [K10352]
111161080: myosin-10 isoform X1 [K10352]
ACTA1 (111160482): actin, alpha skeletal muscle [K10354]
CAPZA3 (111142198): F-actin-capping protein subunit alpha-3 [K10364]
CAPZA1 (111142852): F-actin-capping protein subunit alpha-1 isoform X1 [K10364]
CAPZA2 (111151999): F-actin-capping protein subunit alpha-2 [K10364]
CAPZB (111154622): F-actin-capping protein subunit beta isoform X1 [K10365]
111160149: tropomodulin-3 [K10370]
111162001: tropomodulin-4 [K10370]
111151081: troponin I, slow skeletal muscle [K10371]
111140047: troponin T, slow skeletal muscle [K10372]
111153107: tropomyosin alpha-1 chain isoform X1 [K10373]
111145591: tropomyosin beta chain isoform X1 [K10374]
111143852: tropomyosin alpha-4 chain isoform X1 [K10375]
DSP (111156714): desmoplakin isoform X1 [K10381]
111146639: plectin [K10388]
111158377: tripartite motif-containing protein 54 [K10653]
111155440: tripartite motif-containing protein 55 [K10654]
111154792: E3 ubiquitin-protein ligase TRIM63 [K10655; EC 2.3.2.27]
111141753: troponin C, skeletal muscle [K12042]
111149479: troponin I, fast skeletal muscle [K12043]
111140065: troponin I, cardiac muscle [K12044]
111151009: troponin T, cardiac muscle isoform X1 [K12045]
111149633: troponin T, fast skeletal muscle [K12046]
ACTC1 (111158552): actin, alpha cardiac muscle 1 isoform X1 [K12314]
ACTG2 (111147986): actin, gamma-enteric smooth muscle [K12315]
MYBPC1 (111142313): myosin-binding protein C, slow-type [K12557]
MYBPC2 (111160610): myosin-binding protein C, fast-type [K12558]
111141155: delta-sarcoglycan [K12563]
111159921: gamma-sarcoglycan [K12564]
111151581: alpha-sarcoglycan [K12565]
111149236: beta-sarcoglycan [K12566]
111151669: LOW QUALITY PROTEIN: titin [K12567; EC 2.7.11.1]
MYBPC3 (111149549): myosin-binding protein C, cardiac-type [K12568]
111139159: emerin [K12569]
111138934: lamin A/C [K12641]
111161331: plakophilin 2 [K12642]
111143787: myosin light chain 3 [K12749]
111158127: myosin light chain 4 [K12750]
111149016: myosin regulatory light chain 5 [K12753]
111149028: myosin regulatory light chain 5 [K12753]
111157023: myosin regulatory light chain 7 [K12754]
111157028: myosin regulatory light chain 7 [K12754]
111141363: myosin regulatory light polypeptide 9 isoform X1 [K12755]
MYL11 (111162187): myosin regulatory light chain 2, skeletal muscle isoform [K12758]
111145490: elastin [K14211]
111139337: four and a half LIM domains protein 1 [K14365]
111155930: four and a half LIM domains protein 2 [K14380]
111146804: syndecan-2 [K16336]
111143536: syndecan 3 [K16337]
111141438: syndecan-4 [K16338]
111161597: thrombospondin 1 [K16857]
111157524: fibulin-1 isoform X1 [K17307]
111159057: fibulin-2 [K17307]
111139417: obscurin [K17531; EC 2.7.11.1]
111158831: myosin-7 [K17751]
111149725: nebulin [K18267]
111158653: nesprin-1 isoform X1 [K19326]
111158654: nesprin-1-like [K19326]
111159679: LOW QUALITY PROTEIN: nesprin-2 [K19346]
111145737: SUN domain-containing protein 1 isoform X1 [K19347]
111157489: SUN domain-containing protein 2 isoform X1 [K19347]
111150734: lamin-B receptor [K19532; EC 1.3.1.70]
111148079: collagen alpha-1(III) chain [K19720]
111140898: myotilin [K19875]
TCAP (111151698): telethonin [K19879]
111144713: alpha-actinin-2 isoform X1 [K21073]
ACTN3 (111149655): alpha-actinin-3 isoform X1 [K21073]
111144938: ankyrin repeat domain-containing protein 1 [K21433]
111145106: ankyrin repeat domain-containing protein 2 [K21434]
111155890: ankyrin repeat domain-containing protein 23 [K21438]
111148481: nesprin-3 [K21761]
111145080: myopalladin [K22028]
111143737: leiomodin-3 [K22030]
111159968: sarcospan [K22194]
111144915: PDZ and LIM domain protein 1 [K23353]
111149653: spectrin beta, non-erythrocytic 2 [K23932]
INF2 (111148680): inverted formin-2 [K23958]
111141636: alpha-syntrophin [K24063]
111146652: beta-1-syntrophin [K24064]
111157437: synaptopodin-2 [K24066]
111161154: myosin-4 isoform X1 [K24220]
111143127: four and a half LIM domains protein 3 [K24414]
NRAP (111144798): nebulin-related-anchoring protein [K24421]
111155556: nebulette [K25865]
111142434: dystrobrevin alpha [K26998]
111147298: epsilon-sarcoglycan [K27061]
111144542: zeta-sarcoglycan [K27062]
111160722: creatine kinase M-type [K27382; EC 2.7.3.2]
111151946: filamin-C [K27393]
111144166: transmembrane protein 43 [K27488]
